# Lj3g3v2454420 targets

Organism: Lotus japonicus
Source: PlantRegMap
Method: promoter scan with the factor's binding motif, no further support

Genes with the motif in their promoter (2201):
Lj0g3v0043919 Lj0g3v0265739 Lj3g3v1294600 Lj4g3v1388440 Lj5g3v0290600 Lj5g3v0975660 Lj3g3v0290490 Lj1g3v4435480 Lj0g3v0095409 Lj1g3v2264950 Lj0g3v0175189 Lj4g3v2249020 Lj1g3v0395890 Lj4g3v2151420 Lj0g3v0250129 Lj6g3v0896520 Lj0g3v0020099 Lj3g3v0139620 Lj4g3v0450110 Lj6g3v1812060 Lj1g3v2373590 Lj1g3v3330310 Lj2g3v2000330 Lj6g3v0920250 Lj2g3v2855950
Lj4g3v2265120 Lj1g3v3847000 Lj3g3v1378310 Lj0g3v0204459 Lj2g3v1815220 Lj3g3v2296580 Lj5g3v0471480 Lj2g3v2124920 Lj2g3v1105280 Lj4g3v1083920 Lj0g3v0020909 Lj0g3v0033069 Lj1g3v2446010 Lj2g3v0438880 Lj3g3v3188380 Lj2g3v0604220 Lj0g3v0258449 Lj3g3v1665810 Lj0g3v0245359 Lj0g3v0250139 Lj0g3v0072309 Lj4g3v0877640 Lj1g3v2596940 Lj0g3v0158739 Lj5g3v1204480
Lj1g3v4779500 Lj0g3v0287689 Lj5g3v0528760 Lj0g3v0023659 Lj0g3v0163059 Lj2g3v1119560 Lj5g3v2133720 Lj4g3v0686560 Lj0g3v0098179 Lj4g3v1334710 Lj0g3v0047949 Lj5g3v0615480 Lj1g3v0450090 Lj4g3v2859530 Lj4g3v1273840 Lj0g3v0117569 Lj0g3v0075889 Lj0g3v0115489 Lj1g3v4554550 Lj5g3v1003410 Lj2g3v3019650 Lj0g3v0124809 Lj0g3v0155479 Lj2g3v2414960 Lj2g3v2672890
Lj6g3v1093400 Lj0g3v0043139 Lj2g3v2414760 Lj0g3v0198709 Lj0g3v0041089 Lj1g3v3904390 Lj3g3v3338520 Lj2g3v0738550 Lj4g3v0654710 Lj3g3v1981150 Lj3g3v3213270 Lj0g3v0139929 Lj0g3v0231519 Lj0g3v0213259 Lj5g3v0868280 Lj0g3v0282769 Lj0g3v0006889 Lj0g3v0194719 Lj2g3v3234600 Lj2g3v3338950 Lj0g3v0109429 Lj1g3v2238490 Lj3g3v3690090 Lj3g3v2317910 Lj0g3v0190649
Lj3g3v0461070 Lj0g3v0152289 Lj0g3v0084239 Lj5g3v1412970 Lj0g3v0096979 Lj0g3v0119469 Lj4g3v0877630 Lj5g3v2029470 Lj3g3v0681690 Lj1g3v3116550 Lj4g3v1843650 Lj0g3v0172559 Lj6g3v0898630 Lj3g3v3337990 Lj3g3v0428980 Lj0g3v0100499 Lj4g3v0298390 Lj4g3v0070940 Lj0g3v0023109 Lj1g3v3443830 Lj1g3v0244510 Lj0g3v0072139 Lj0g3v0193299 Lj2g3v1483010 Lj1g3v0841610
Lj0g3v0190979 Lj3g3v3056830 Lj1g3v3387960 Lj0g3v0019209 Lj1g3v0415750 Lj0g3v0187649 Lj3g3v1378320 Lj5g3v0890590 Lj0g3v0168169 Lj5g3v0746930 Lj5g3v0196920 Lj1g3v3441340 Lj0g3v0126309 Lj1g3v4668090 Lj4g3v2618510 Lj0g3v0048099 Lj5g3v0615730 Lj6g3v0057840 Lj0g3v0086819 Lj3g3v2718790 Lj6g3v1077810 Lj0g3v0027049 Lj5g3v1699300 Lj1g3v0682850.5 Lj3g3v1059100
Lj0g3v0191819 Lj0g3v0064749 Lj2g3v0704960 Lj0g3v0081359 Lj0g3v0146649 Lj0g3v0113059 Lj0g3v0048029 Lj0g3v0185779 Lj1g3v3580600 Lj3g3v1393760 Lj2g3v1670860 Lj5g3v1955590 Lj5g3v0613230 Lj6g3v0014530 Lj4g3v1329740 Lj1g3v4528750 Lj2g3v1105260 Lj0g3v0159569 Lj4g3v1331720 Lj1g3v2953560 Lj0g3v0276839 Lj0g3v0105569 Lj0g3v0109609 Lj1g3v4790850 Lj2g3v2001390
Lj1g3v3847180 Lj2g3v1734630 Lj5g3v0817590 Lj2g3v1801880 Ljmitog3v0000700 Lj0g3v0124799 Lj2g3v1034460 Lj6g3v1629470 Lj0g3v0169549 Lj4g3v2313620 Lj0g3v0002759 Lj0g3v0133039 Lj1g3v2938560 Lj0g3v0267829 Lj1g3v4226840 Lj5g3v0615370 Lj1g3v1979410 Lj2g3v0437640 Lj0g3v0013919 Lj4g3v0244060 Lj0g3v0012329 Lj6g3v1382230 Lj0g3v0153869 Lj5g3v2166090 Lj4g3v1683180
Lj0g3v0120839 Lj4g3v1303740 Lj0g3v0057829 Lj0g3v0162109 Lj0g3v0215519 Lj0g3v0094079 Lj0g3v0157049 Lj1g3v1955060 Lj3g3v1294660 Lj0g3v0241039 Lj6g3v1709520 Lj4g3v1972100 Lj5g3v1999030 Lj0g3v0225709 Lj6g3v2203730 Lj4g3v1327570 Lj3g3v1340530 Lj6g3v0413690 Lj3g3v1982350 Lj3g3v1665980 Lj4g3v2286030 Lj1g3v0410100 Lj3g3v0139440 Lj0g3v0249579 Lj3g3v0382770
Lj0g3v0020549 Lj0g3v0210419 Lj2g3v0435600 Lj2g3v0360240 Lj0g3v0076659 Lj6g3v0898620 Lj0g3v0101929 Lj2g3v1242320 Lj5g3v0875740 Lj4g3v3014480 Lj1g3v2582330 Lj0g3v0186249 Lj1g3v5062520 Lj2g3v3059650 Lj0g3v0008269 Lj1g3v2373600 Lj3g3v2318310 Lj4g3v0338130 Lj6g3v0521760 Lj1g3v4226700 Lj2g3v2414740 Lj5g3v1003870 Lj3g3v0719880 Lj4g3v1880990 Lj1g3v3690310
Lj0g3v0055459 Lj2g3v0286970 Lj0g3v0231169 Lj1g3v0526510 Lj1g3v0318480 Lj0g3v0249369 Lj0g3v0129469 Lj3g3v3476800 Lj4g3v1635450 Lj2g3v0855260 Lj1g3v0318420 Lj5g3v2057440 Lj0g3v0217509 Lj0g3v0202389 Lj6g3v1898170 Lj6g3v1369690 Lj5g3v0254470 Lj0g3v0088459 Lj0g3v0091359 Lj0g3v0126469 Lj0g3v0235469 Lj6g3v2082560 Lj0g3v0043159 Lj3g3v1665990 Lj3g3v2340910
Lj0g3v0019819 Lj1g3v0268920 Lj3g3v3338560 Lj5g3v1499400 Lj1g3v1787470 Lj5g3v0614600 Lj1g3v0385430 Lj2g3v2855930 Lj3g3v2484060 Lj1g3v0705320 Lj0g3v0241439 Lj6g3v0896540 Lj1g3v3182360 Lj4g3v1154260 Lj4g3v0151590 Lj0g3v0281829 Lj6g3v0214760 Lj0g3v0174709 Lj6g3v0056730 Lj6g3v1211500 Lj4g3v0654670 Lj2g3v3315620 Lj4g3v0770910 Lj2g3v2001820 Lj0g3v0226029
Lj0g3v0188129 Lj0g3v0197409 Lj6g3v0922040 Lj0g3v0055729 Lj1g3v1526060 Lj2g3v1729120 Lj2g3v0824630 Lj4g3v1023150 Lj1g3v3462900 Lj0g3v0226279 Lj4g3v3014360 Lj0g3v0057979 Lj5g3v2166030 Lj5g3v1749320 Lj0g3v0253919 Lj6g3v0575010 Lj4g3v0450790 Lj5g3v1004090 Lj0g3v0113049 Lj0g3v0198219 Lj6g3v1879920 Lj0g3v0252999 Lj4g3v1107690 Lj4g3v2803800 Lj0g3v0010829
Lj3g3v0420620 Lj1g3v2597970 Lj3g3v1294580 Lj4g3v0843260 Lj0g3v0148259 Lj0g3v0091689 Lj0g3v0127389 Lj2g3v1155570 Lj0g3v0016329 Lj1g3v2534890 Lj0g3v0181359 Lj3g3v1729030 Lj6g3v0214750 Lj0g3v0084739 Lj1g3v0084890 Lj5g3v2260750 Lj3g3v1075120 Lj3g3v3678740 Lj0g3v0105429 Lj1g3v0841450 Lj0g3v0126079 Lj0g3v0168049 Lj0g3v0288249 Lj0g3v0038299 Lj4g3v1223830
Lj5g3v1176700 Lj4g3v0450730 Lj0g3v0244159 Lj4g3v0341080 Lj0g3v0102749 Lj0g3v0183909 Lj5g3v2110890 Lj1g3v0052080 Lj2g3v1903410 Lj4g3v1972120 Lj1g3v2124880 Lj3g3v0323200 Lj5g3v0875350 Lj0g3v0097699 Lj2g3v1034670.2 Lj0g3v0055489 Lj5g3v1631060 Lj0g3v0168899 Lj6g3v2017350 Lj0g3v0217689 Lj5g3v2113480 Lj4g3v2000910 Lj2g3v0766390 Lj6g3v1078150 Lj2g3v1403740
Lj1g3v4730360 Lj4g3v2692070 Lj3g3v0938000 Lj0g3v0022879 Lj3g3v0065550 Lj1g3v2611550 Lj3g3v2388690 Lj4g3v0280930 Lj1g3v3918010 Lj0g3v0085589 Lj1g3v2035060 Lj3g3v0966260 Lj1g3v3417770 Lj1g3v4895930 Lj4g3v0985590 Lj0g3v0135119 Lj0g3v0107919 Lj0g3v0164579 Lj1g3v4763810 Lj4g3v0510170 Lj6g3v0156170 Lj0g3v0254329 Lj3g3v0139610 Lj6g3v0803350 Lj3g3v0950580
Lj0g3v0272539 Lj5g3v2183660 Lj1g3v1779020.4 Lj4g3v0878860 Lj5g3v1816260 Lj3g3v1581530 Lj0g3v0046569 Lj5g3v2302690 Lj4g3v3061530 Lj1g3v2535000 Lj0g3v0015189 Lj5g3v2013710 Lj3g3v3690080 Lj1g3v3040480 Lj3g3v0938080 Lj0g3v0055139 Lj1g3v0414820 Lj6g3v2287380 Lj0g3v0262719 Lj0g3v0049469 Lj3g3v1297180 Lj6g3v1162880 Lj6g3v1093410 Lj4g3v1154480 Lj0g3v0163119
Lj1g3v0244500 Lj1g3v3040490 Lj1g3v0411360 Lj6g3v2259910 Lj0g3v0117739 Lj0g3v0240309 Lj0g3v0142829 Lj1g3v3441320 Lj1g3v4578480 Lj1g3v0317980 Lj0g3v0096039 Lj4g3v2577130 Lj4g3v0755910 Lj5g3v0642670 Lj1g3v1785840 Lj3g3v1340410 Lj4g3v0462640 Lj1g3v3441330 Lj4g3v1880330 Lj0g3v0167339 Lj5g3v1796890 Lj4g3v1140690 Lj4g3v2140230 Lj4g3v2951130 Lj0g3v0079569
Lj6g3v0920370 Lj5g3v2221350 Lj6g3v1333240 Lj4g3v0340890 Lj2g3v1731290 Lj0g3v0193559 Lj3g3v0565020 Lj0g3v0088469 Lj2g3v1600990 Lj1g3v4753300 Lj1g3v4692900 Lj1g3v1399260 Lj1g3v4435420 Lj1g3v0884410 Lj0g3v0252989 Lj2g3v1370280 Lj0g3v0288559 Lj0g3v0196599 Lj0g3v0120349 Lj2g3v1659620 Lj0g3v0239919 Lj5g3v1341880 Lj1g3v2807970 Lj2g3v0738540 Lj5g3v0108630
Lj4g3v0336300 Lj0g3v0023099 Lj6g3v1077620 Lj2g3v1550480 Lj2g3v2183120 Lj1g3v3833820 Lj0g3v0275159 Lj0g3v0081919 Lj3g3v3639110 Lj0g3v0228209 Lj3g3v1075090 Lj0g3v0024039 Lj4g3v0770770 Lj0g3v0091229 Lj0g3v0158939 Lj0g3v0279309 Lj0g3v0007509 Lj1g3v4668140 Lj1g3v0536860 Lj0g3v0032849 Lj2g3v0632680 Lj0g3v0032839 Lj4g3v1388190 Lj0g3v0026769 Lj1g3v4864310
Lj1g3v4764680 Lj4g3v2179180 Lj0g3v0151559 Lj0g3v0229149 Lj0g3v0049039 Lj0g3v0023259 Lj4g3v2604210 Lj1g3v2611570 Lj6g3v1214010 Lj0g3v0063839 Lj1g3v4014000 Lj3g3v2309990 Lj4g3v1833620 Lj0g3v0097169 Lj5g3v2182420 Lj0g3v0172599 Lj3g3v2247170 Lj1g3v0318460 Lj4g3v0280910 Lj3g3v1517550 Lj6g3v1372040 Lj0g3v0007499 Lj0g3v0070899 Lj0g3v0224219 Lj1g3v0593740
Lj1g3v2611460 Lj0g3v0279959 Lj4g3v1154550 Lj6g3v1412690 Lj1g3v0270420 Lj4g3v0411590 Lj0g3v0151619 Lj1g3v1148640 Lj0g3v0001829 Lj6g3v1052410 Lj0g3v0145549 Lj0g3v0097709 Lj1g3v3462890 Lj5g3v1939440 Lj0g3v0231759 Lj4g3v1539400 Lj0g3v0023209 Lj1g3v4081830 Lj5g3v2237620 Lj5g3v0348750 Lj0g3v0022919 Lj3g3v3453420 Lj2g3v0000040 Lj4g3v0336600 Lj5g3v0963140
Lj6g3v0896530 Lj1g3v2940660 Lj2g3v3058560 Lj0g3v0102019 Lj3g3v1313790 Lj0g3v0142129 Lj0g3v0132209 Lj4g3v0153910 Lj0g3v0109439 Lj0g3v0059319 Lj2g3v1550570 Lj0g3v0036499 Lj0g3v0125319 Lj3g3v2040000 Lj0g3v0200409 Lj0g3v0057709 Lj0g3v0165499 Lj0g3v0158429 Lj3g3v0306880 Lj3g3v1666220 Lj2g3v1659330 Lj3g3v2317920 Lj2g3v2088400 Lj0g3v0173419 Lj6g3v1722670
Lj5g3v1341900 Lj1g3v0414780 Lj3g3v0462350 Lj2g3v1079590 Lj0g3v0093249 Lj6g3v1933920 Lj5g3v1697500 Lj5g3v1602050 Lj0g3v0248789 Lj5g3v0780820 Lj4g3v3099190 Lj0g3v0228809 Lj5g3v2057330 Lj3g3v3261480 Lj0g3v0089709 Lj2g3v1984640 Lj5g3v1949740 Lj3g3v1981300 Lj1g3v1386730 Lj1g3v5034580 Lj0g3v0021009 Lj0g3v0287939 Lj5g3v1002020 Lj5g3v2112150 Lj1g3v4372190
Lj5g3v1516740 Lj1g3v2983460 Lj0g3v0196249 Lj1g3v0775660 Lj0g3v0200869 Lj0g3v0236009 Lj0g3v0225989 Lj2g3v0777420 Lj0g3v0219139 Lj4g3v3099180 Lj0g3v0139049 Lj5g3v0962680 Lj6g3v0819000 Lj2g3v0658220 Lj6g3v1050170 Lj6g3v2274950 Lj0g3v0042129 Lj3g3v3475740 Lj0g3v0070289 Lj4g3v1107790 Lj0g3v0177609 Lj3g3v3033190 Lj3g3v0826090 Lj1g3v1385150 Lj3g3v0741510
Lj3g3v0462280 Lj6g3v1915870 Lj1g3v1385160 Lj6g3v1932910 Lj3g3v3259390 Lj2g3v0440280 Lj0g3v0124859 Lj4g3v1748330 Lj2g3v1561950 Lj0g3v0114719 Lj6g3v2067950 Lj0g3v0234949 Lj6g3v1898160 Lj3g3v2388680 Lj1g3v2611620 Lj0g3v0107569 Lj4g3v3043800 Lj2g3v1068930 Lj0g3v0059689 Lj0g3v0208719 Lj1g3v2623730 Lj2g3v3022880 Lj5g3v2029530 Lj2g3v1468010 Lj2g3v0604130
Lj0g3v0061519 Lj0g3v0226869 Lj1g3v4449200 Lj4g3v2604360 Lj6g3v1333190 Lj0g3v0150009 Lj6g3v0927390 Lj0g3v0167869 Lj1g3v1526120 Lj0g3v0061279 Lj0g3v0003519 Lj0g3v0102439 Lj4g3v0166220 Lj4g3v0109540 Lj6g3v1038780 Lj6g3v1088810 Lj4g3v2978970 Lj6g3v0096470 Lj1g3v2063090 Lj0g3v0257529 Lj0g3v0225839 Lj6g3v1162930 Lj0g3v0022889 Lj2g3v0635790 Lj1g3v4715180
Lj0g3v0135539 Lj1g3v3231340 Lj1g3v1481780 Lj1g3v4729000 Lj0g3v0144989 Lj5g3v0615920 Lj1g3v1548720 Lj0g3v0283089 Lj3g3v1060140 Lj0g3v0124499 Lj0g3v0138929 Lj0g3v0176759 Lj1g3v4753250 Lj0g3v0082189 Lj4g3v1286150 Lj3g3v1953470 Lj3g3v1128880 Lj0g3v0169459 Lj0g3v0138709 Lj0g3v0187639 Lj3g3v1474600 Lj0g3v0058669 Lj2g3v1828590 Lj0g3v0137319 Lj0g3v0105859
Lj4g3v0335760 Lj0g3v0105869 Lj1g3v2837030 Lj3g3v1297040 Lj4g3v1152950 Lj5g3v1131790 Lj0g3v0141159 Lj4g3v2253590 Lj5g3v1062520 Lj3g3v2210440 Lj0g3v0143749 Lj4g3v0473200 Lj0g3v0265029 Lj0g3v0131569 Lj1g3v1649060 Lj4g3v2917570 Lj2g3v2002250 Lj3g3v2484130 Lj5g3v1530040 Lj6g3v0927460 Lj0g3v0241739 Lj0g3v0124509 Lj0g3v0247169 Lj0g3v0082489 Lj0g3v0281489
Lj2g3v0286820 Lj4g3v0486130 Lj1g3v4528400 Lj6g3v1090150 Lj0g3v0193669 Lj1g3v2631950 Lj0g3v0250209 Lj3g3v2477610 Lj6g3v2245650 Lj0g3v0068219 Lj2g3v0933960 Lj0g3v0132139 Lj0g3v0229169 Lj0g3v0009749 Lj3g3v2664400 Lj0g3v0149049 Lj5g3v2060780 Lj1g3v3904380 Lj4g3v0575200 Lj0g3v0164829 Lj0g3v0017249 Lj3g3v0423930 Lj1g3v1079500 Lj1g3v5062710 Lj0g3v0215049
Lj1g3v1786180 Lj0g3v0055519 Lj3g3v1665820 Lj4g3v1539410 Lj5g3v1015270 Lj0g3v0138949 Lj0g3v0124049 Lj0g3v0226339 Lj2g3v2877190 Lj1g3v2953560.2 Lj5g3v1176760 Lj0g3v0109039 Lj0g3v0150949 Lj0g3v0168619 Lj0g3v0124529 Lj5g3v1003370 Lj5g3v1402640 Lj0g3v0244299 Lj3g3v2318350 Lj0g3v0064959 Lj4g3v0340880 Lj3g3v1790350 Lj0g3v0068819 Lj0g3v0272529 Lj1g3v0410090
Lj2g3v0777390 Lj0g3v0056789 Lj0g3v0270059 Lj0g3v0274879 Lj6g3v1966340 Lj6g3v1421120 Lj0g3v0108179 Lj5g3v0087250 Lj0g3v0075679 Lj1g3v1479440 Lj0g3v0247009 Lj0g3v0189469 Lj6g3v1946380 Lj5g3v2288870 Lj3g3v3056610 Lj1g3v1768950 Lj1g3v4315300 Lj2g3v2135930 Lj1g3v3580640 Lj4g3v2512850 Lj0g3v0169469 Lj3g3v0599560 Lj0g3v0160149 Lj3g3v0460970 Lj0g3v0197729
Lj1g3v1816560 Lj5g3v1602260 Lj5g3v0817580 Lj0g3v0168999 Lj3g3v0619310 Lj3g3v0932390 Lj3g3v1642010 Lj3g3v2984990 Lj0g3v0139069 Lj2g3v3224230 Lj0g3v0218679 Lj0g3v0151759 Lj0g3v0251589 Lj4g3v2730340 Lj6g3v0405290 Lj4g3v0485680 Lj5g3v1533410 Lj5g3v1955660 Lj0g3v0272639 Lj6g3v2192220 Lj0g3v0212299 Lj5g3v0975790 Lj2g3v2997230 Lj3g3v0966280 Lj0g3v0078899
Lj0g3v0009769 Lj1g3v1787990 Lj1g3v0050950 Lj5g3v1302280 Lj0g3v0223199.2 Lj5g3v2183650 Lj3g3v0755050 Lj0g3v0041349 Lj0g3v0153989 Lj0g3v0102829 Lj0g3v0274419 Lj0g3v0240419 Lj3g3v1528110 Lj6g3v1694950 Lj0g3v0254259 Lj5g3v1913740 Lj5g3v0642740 Lj2g3v2001430 Lj0g3v0120319 Lj4g3v1327800 Lj5g3v1353020 Lj4g3v1090530 Lj1g3v4790920 Lj6g3v0920870 Lj0g3v0253809
Lj0g3v0172639 Lj4g3v2214960 Lj2g3v1079560 Lj0g3v0016479 Lj6g3v1605060 Lj0g3v0175129 Lj0g3v0004749 Lj3g3v2236890 Lj3g3v2317830 Lj4g3v0668150 Lj0g3v0288589 Lj5g3v0508340 Lj2g3v1439540 Lj5g3v0529170 Lj0g3v0014469 Lj0g3v0056499 Lj2g3v2736600 Lj4g3v2691820 Lj4g3v1440930 Lj2g3v1550490 Lj3g3v0370430 Lj2g3v0742070 Lj2g3v1141820 Lj0g3v0145809 Lj5g3v2216090
Lj2g3v1561940 Lj0g3v0214059 Lj2g3v0854160 Lj0g3v0196299 Lj3g3v2851180 Lj5g3v1535570 Lj4g3v3059260 Lj0g3v0066039 Lj0g3v0114709 Lj6g3v0925890 Lj0g3v0035349 Lj1g3v4103580 Lj1g3v0415890 Lj5g3v0890580 Lj0g3v0189839 Lj1g3v4702990 Lj0g3v0015199 Lj4g3v1152960 Lj0g3v0160719 Lj0g3v0141759 Lj4g3v1983400 Lj4g3v2139780 Lj2g3v0276750 Lj4g3v1635210 Lj2g3v0636410
Lj1g3v0052320 Lj1g3v0627470 Lj0g3v0180879 Lj5g3v2302650 Lj0g3v0288469 Lj6g3v0927450 Lj3g3v2318050 Lj0g3v0076129 Lj4g3v0877760 Lj2g3v0636220 Lj2g3v0437750 Lj1g3v1929120 Lj0g3v0139939 Lj3g3v0462460 Lj3g3v3056820 Lj5g3v0155470 Lj1g3v2124820 Lj3g3v2388670 Lj1g3v1222350 Lj3g3v1983390 Lj1g3v5062500 Lj1g3v2634050 Lj2g3v0914370 Lj2g3v0694680 Lj0g3v0188689
Lj1g3v3445310 Lj1g3v1785700 Lj0g3v0065419 Lj2g3v1241120 Lj3g3v1238850 Lj4g3v1893240 Lj1g3v4303230 Lj1g3v4139420 Lj4g3v1720890 Lj2g3v0744300 Lj0g3v0211839 Lj3g3v0463500 Lj4g3v3113780 Lj0g3v0095129 Lj5g3v2027120 Lj0g3v0192839 Lj1g3v4483380 Lj1g3v0416120 Lj0g3v0049899 Lj6g3v1415830 Lj2g3v0741960 Lj0g3v0229089 Lj4g3v0485120 Lj0g3v0041559 Lj1g3v1479430
Lj0g3v0071669 Lj3g3v3188400 Lj0g3v0098159 Lj0g3v0053849 Lj1g3v4450510 Lj3g3v0428410 Lj1g3v1091120 Lj0g3v0046729 Lj5g3v2258500 Lj2g3v0025890 Lj0g3v0016119 Lj4g3v1774660 Lj1g3v4864240 Lj1g3v2611660 Lj4g3v0109550 Lj3g3v1182430 Lj6g3v1066040 Lj1g3v2124890 Lj0g3v0158289 Lj0g3v0056489 Lj1g3v2296390 Lj0g3v0178039 Lj1g3v3904310 Lj3g3v0807650 Lj1g3v4763550
Lj0g3v0262529 Lj1g3v1561430 Lj2g3v1902100 Lj5g3v0841220 Lj0g3v0228719 Lj1g3v0052060 Lj0g3v0277749 Lj0g3v0269559 Lj2g3v2974850 Lj3g3v1314800 Lj3g3v3690100 Lj0g3v0263059 Lj0g3v0075219 Lj5g3v0975610 Lj1g3v1931360 Lj2g3v1415060 Lj0g3v0248969 Lj5g3v2013900 Lj6g3v1052430 Lj1g3v4763540 Lj0g3v0272959 Lj1g3v4446980 Lj1g3v4454670 Lj0g3v0020889 Lj4g3v1983580
Lj0g3v0103639 Lj3g3v2575570 Lj4g3v2605860 Lj0g3v0190609 Lj0g3v0032659 Lj3g3v1114720 Lj3g3v0669150 Lj5g3v2013730 Lj0g3v0194799 Lj3g3v2054350 Lj3g3v2414270 Lj2g3v3302430 Lj2g3v3339190 Lj1g3v1385210 Lj5g3v1224670 Lj0g3v0130599 Lj1g3v4419780 Lj3g3v1294570 Lj5g3v1177030 Lj2g3v1849270 Lj1g3v3137890 Lj3g3v0893880 Lj1g3v1955070 Lj2g3v0484920 Lj1g3v2838140
Lj3g3v2027420 Lj3g3v1294590 Lj5g3v0403750 Lj4g3v1335380 Lj4g3v3014350 Lj6g3v0607180 Lj1g3v4763820 Lj0g3v0259079 Lj5g3v1415300 Lj0g3v0275089 Lj0g3v0189519 Lj0g3v0172729 Lj0g3v0158859 Lj5g3v2244900 Lj0g3v0109799 Lj0g3v0220909 Lj3g3v1393750 Lj5g3v0711170 Lj1g3v2983440 Lj5g3v1955790 Lj0g3v0217359 Lj1g3v3597270 Lj4g3v0643950 Lj6g3v0925810 Lj4g3v3115030
Lj5g3v1130690 Lj6g3v1415950 Lj0g3v0027039 Lj1g3v5062460 Lj0g3v0120009 Lj0g3v0179039 Lj4g3v1073430 Lj0g3v0208989 Lj2g3v1599690 Lj5g3v0962640 Lj0g3v0183559 Lj5g3v2113580 Lj0g3v0092669 Lj0g3v0081269 Lj4g3v0120330 Lj0g3v0105619 Lj3g3v2693360 Lj1g3v2939620 Lj5g3v0659620 Lj4g3v3019480 Lj2g3v2659340 Lj0g3v0120759 Lj0g3v0072879 Lj1g3v5020920 Lj0g3v0251309
Lj6g3v1559330 Lj0g3v0253929 Lj3g3v1113630 Lj1g3v4931400 Lj0g3v0050309 Lj3g3v1770630 Lj3g3v1011140 Lj0g3v0189289 Lj0g3v0039759 Lj0g3v0186899 Lj2g3v0981470 Lj0g3v0092219 Lj2g3v2554850 Lj5g3v0465990 Lj1g3v3834210 Lj0g3v0211999 Lj2g3v0934100 Ljmitog3v0000710 Lj1g3v0415390 Lj0g3v0265239 Lj1g3v4446910 Lj1g3v0050940 Lj3g3v3188610 Lj3g3v3032060 Lj2g3v3413300
Lj1g3v2924190 Lj1g3v4997260 Lj2g3v1439550 Lj4g3v0912460 Lj0g3v0039269 Lj0g3v0286689 Lj6g3v1692530 Lj0g3v0231439 Lj0g3v0140649 Lj2g3v2645140 Lj0g3v0066049 Lj4g3v0586770 Lj4g3v1287370 Lj0g3v0099969 Lj1g3v0415330 Lj0g3v0098649 Lj0g3v0235459 Lj4g3v1097280 Lj4g3v1813510 Lj1g3v0249970 Lj6g3v0925640 Lj0g3v0142549 Lj0g3v0277159 Lj0g3v0151969 Lj0g3v0058939
Lj0g3v0120359 Lj6g3v1559340 Lj2g3v1022340 Lj6g3v1382420 Lj6g3v1776640 Lj2g3v1574220 Lj2g3v0609590 Lj2g3v1034420 Lj0g3v0032269 Lj2g3v2087770 Lj1g3v2372360 Lj4g3v3002700 Lj0g3v0043509 Lj0g3v0138179 Lj1g3v2660370 Lj3g3v0950670 Lj0g3v0014689 Lj0g3v0221989 Lj0g3v0050479 Lj0g3v0112299 Lj2g3v1984330 Lj0g3v0182379 Lj1g3v1527410 Lj0g3v0278839 Lj0g3v0237779
Lj0g3v0048399 Lj4g3v0423110 Lj1g3v4103690 Lj1g3v0128890 Lj0g3v0164019 Lj5g3v2099730 Lj1g3v2580760 Lj4g3v1202000 Lj1g3v1779020 Lj0g3v0091589 Lj3g3v1770820 Lj0g3v0153879 Lj1g3v4691720 Lj2g3v0608550 Lj6g3v1160790 Lj4g3v2917560 Lj0g3v0026859 Lj4g3v1315020 Lj1g3v0318710 Lj3g3v0718210 Lj0g3v0258359 Lj0g3v0160119 Lj0g3v0038939 Lj0g3v0263639 Lj6g3v1333160
Lj0g3v0170879 Lj0g3v0038139 Lj1g3v1779030 Lj3g3v0950360 Lj0g3v0288409 Lj1g3v1686770 Lj1g3v4565180 Lj0g3v0023469 Lj4g3v0462400 Lj3g3v0306870 Lj0g3v0245459 Lj2g3v3337500 Lj5g3v0841190 Lj4g3v3002350 Lj3g3v2320620 Lj4g3v0620110 Lj0g3v0094679 Lj6g3v2192280 Lj2g3v1068850 Lj0g3v0186789 Lj1g3v1091130 Lj0g3v0277669 Lj6g3v1915740 Lj0g3v0179829 Lj0g3v0102679
Lj2g3v0636400 Lj0g3v0001839 Lj2g3v0549920 Lj2g3v3281270 Lj4g3v0448950 Lj1g3v0984090 Lj4g3v1335580 Lj1g3v2394320 Lj0g3v0217489 Lj0g3v0212289 Lj4g3v1934510 Lj0g3v0141169 Lj5g3v0238160.2 Lj3g3v0462220 Lj4g3v0200090 Lj5g3v0254490 Lj0g3v0008259 Lj0g3v0033729 Lj1g3v0841460 Lj1g3v2292800 Lj3g3v1340380 Lj1g3v0705220 Lj2g3v0813090 Lj0g3v0210079 Lj5g3v1737150
Lj6g3v1765590 Lj0g3v0217819 Lj2g3v0091190 Lj2g3v3222870 Lj0g3v0193039 Lj2g3v1403800 Lj1g3v1525880 Lj0g3v0023559 Lj4g3v2214830 Lj0g3v0206589 Lj3g3v1340580 Lj0g3v0190459 Lj2g3v3303490 Lj0g3v0189399 Lj6g3v1226310 Lj0g3v0016449 Lj2g3v3302440 Lj1g3v3847170 Lj1g3v2095570 Lj3g3v1907670 Lj0g3v0016939 Lj0g3v0024799 Lj4g3v0496770 Lj1g3v4715200 Lj0g3v0188759
Lj5g3v0529250 Lj0g3v0207499 Lj0g3v0096319 Lj5g3v2302790 Lj0g3v0142009 Lj1g3v4753160 Lj4g3v2203590 Lj0g3v0238549 Lj0g3v0265809 Lj6g3v2116880 Lj1g3v4863050 Lj6g3v0364850 Lj5g3v2060750 Lj1g3v0050960 Lj0g3v0261859 Lj0g3v0221019 Lj6g3v1228360 Lj5g3v2167310 Lj1g3v0579500 Lj0g3v0279319 Lj2g3v1437130 Lj5g3v1512540 Lj4g3v2412550 Lj0g3v0039329 Lj3g3v0754830
Lj1g3v1788100 Lj1g3v3833960 Lj5g3v0294890 Lj0g3v0018259 Lj0g3v0021469 Lj0g3v0212309 Lj3g3v1642020 Lj0g3v0047249 Lj1g3v3418780 Lj6g3v1995890 Lj4g3v0620040 Lj4g3v0120320 Lj5g3v2166020 Lj5g3v0975530 Lj0g3v0149039 Lj0g3v0189539 Lj5g3v0615360 Lj4g3v0137730 Lj1g3v3023570 Lj4g3v2179190 Lj4g3v0484390 Lj2g3v3337490 Lj0g3v0098939 Lj0g3v0071529 Lj5g3v0296230
Lj2g3v0635220 Lj4g3v0365570 Lj6g3v2274870 Lj1g3v0250120 Lj6g3v1880020 Lj5g3v1516750 Lj1g3v3907780 Lj1g3v4405480 Lj4g3v0486320 Lj3g3v1407390 Lj0g3v0016809 Lj0g3v0038989 Lj5g3v1062470 Lj0g3v0047089 Lj0g3v0248289 Lj2g3v1985210 Lj3g3v0462080 Lj5g3v1697590 Lj2g3v1242300 Lj0g3v0066659 Lj3g3v0477990 Lj3g3v0938070 Lj2g3v1588520 Lj2g3v2507820 Lj4g3v1683260
Lj0g3v0090909 Lj0g3v0069999 Lj0g3v0152339 Lj4g3v0998910 Lj0g3v0146439 Lj3g3v1665850 Lj1g3v2994560 Lj0g3v0058029 Lj6g3v1707240 Lj2g3v1573020 Lj0g3v0146619 Lj0g3v0258859 Lj5g3v1913870 Lj0g3v0244199 Lj3g3v0937670 Lj4g3v0451240 Lj3g3v1011150 Lj0g3v0237169 Lj6g3v0469650 Lj3g3v3601540 Lj5g3v0868290 Lj3g3v0744680 Lj4g3v2172480 Lj0g3v0163719 Lj1g3v3330340
Lj1g3v0874210 Lj2g3v0855270 Lj3g3v1729040 Lj3g3v2889720 Lj1g3v4763800 Lj3g3v0478070 Lj1g3v4237990 Lj0g3v0132989 Lj5g3v0931440 Lj0g3v0066669 Lj0g3v0189389 Lj1g3v2153420 Lj2g3v0604380 Lj0g3v0088349 Lj6g3v2274500 Lj1g3v3328830 Lj0g3v0199359 Lj0g3v0254309 Lj0g3v0008369 Lj6g3v0216900 Lj3g3v0290000 Lj4g3v2692350 Lj0g3v0251289 Lj6g3v1007890 Lj6g3v1052440
Lj0g3v0070879 Lj3g3v0139570 Lj2g3v1105290 Lj0g3v0014669 Lj2g3v2985980 Lj2g3v2410330 Lj0g3v0263649 Lj2g3v2002890 Lj3g3v0461000 Lj1g3v3891770 Lj4g3v1313780 Lj0g3v0109379 Lj5g3v2263940 Lj0g3v0105379 Lj0g3v0136479 Lj4g3v1881660 Lj1g3v2512710 Lj5g3v1014970 Lj2g3v3339730 Lj1g3v3892310 Lj0g3v0137369 Lj5g3v0962550 Lj6g3v0057930 Lj2g3v2087780 Lj0g3v0113699
Lj3g3v0950750 Lj3g3v3261490 Lj1g3v0270290 Lj1g3v0488860 Lj0g3v0124789 Lj1g3v0874220 Lj0g3v0121679 Lj2g3v1292130 Lj4g3v1388230 Lj3g3v0370480 Lj1g3v1651330 Lj4g3v2371610 Lj1g3v3892260 Lj0g3v0002489 Lj1g3v3591750 Lj1g3v3217990 Lj4g3v1153010 Lj3g3v2838590 Lj0g3v0104439 Lj1g3v2581110 Lj0g3v0205689 Lj5g3v0659780 Lj0g3v0055159 Lj0g3v0081019 Lj0g3v0237179
Lj3g3v1038680 Lj4g3v1097270 Lj0g3v0145519 Lj6g3v2044660 Lj4g3v0120020 Lj3g3v3752320 Lj1g3v4419900 Lj1g3v0935410 Lj4g3v1388430 Lj1g3v4515490 Lj4g3v1273920 Lj0g3v0042229 Lj5g3v0615260 Lj3g3v2310000 Lj4g3v2215440 Lj6g3v0898640 Lj2g3v2314980 Lj5g3v0255660 Lj0g3v0002679 Lj1g3v4697630 Lj6g3v1448670 Lj6g3v0927680 Lj0g3v0115379 Lj0g3v0038049 Lj4g3v1635220
Lj3g3v1059060 Lj1g3v4668120 Lj6g3v1211960 Lj6g3v0497370 Lj0g3v0120329 Lj3g3v2494160 Lj4g3v2976910 Lj0g3v0231159 Lj2g3v0635460 Lj2g3v1238100 Lj2g3v1729110 Lj0g3v0123929 Lj5g3v0526540 Lj0g3v0230219 Lj0g3v0208109 Lj2g3v2661510 Lj1g3v4959920 Lj4g3v0109500 Lj0g3v0119689 Lj6g3v0305070 Lj2g3v0766510 Lj0g3v0216079 Lj1g3v3330360 Lj0g3v0141209 Lj4g3v0668010
Lj5g3v2244660 Lj0g3v0223709 Lj0g3v0270129 Lj1g3v4646620 Lj3g3v1393810 Lj0g3v0023429 Lj2g3v2087870 Lj1g3v2626220 Lj2g3v2100890 Lj1g3v2822810 Lj4g3v2604240 Lj0g3v0110629 Lj0g3v0235569 Lj3g3v0937900 Lj1g3v0112640 Lj6g3v0156040 Lj1g3v2580890 Lj0g3v0261969 Lj1g3v4955140 Lj1g3v2093260 Lj0g3v0103409 Lj2g3v3224250 Lj1g3v3754800 Lj0g3v0285129 Lj2g3v2411420
Lj1g3v1147510 Lj5g3v2220280 Lj1g3v2809420 Lj3g3v0937890 Lj0g3v0283009 Lj4g3v0462680 Lj0g3v0057409 Lj0g3v0036029 Lj0g3v0157609 Lj3g3v1604010 Lj0g3v0265799 Lj5g3v0085160 Lj4g3v2293410 Lj3g3v0754940 Lj0g3v0232429 Lj5g3v2302880 Lj6g3v0484020 Lj0g3v0172369 Lj1g3v4058530 Lj1g3v4680350 Lj0g3v0252089 Lj2g3v0635600 Lj2g3v0632000 Lj1g3v4419880 Lj0g3v0172819
Lj0g3v0102819 Lj5g3v0444870 Lj0g3v0158409 Lj0g3v0210889 Lj0g3v0110079 Lj0g3v0253909 Lj2g3v1019920 Lj0g3v0268749 Lj0g3v0163979 Lj0g3v0061429 Lj0g3v0093239 Lj1g3v0112910 Lj6g3v1077140 Lj0g3v0002669 Lj0g3v0093939 Lj5g3v1552110 Lj2g3v0136350 Lj0g3v0208639 Lj2g3v0440270 Lj5g3v1605530 Lj2g3v1068940 Lj3g3v3363510 Lj5g3v2241260 Lj3g3v1113170 Lj0g3v0210029
Lj3g3v3235400 Lj3g3v1603890 Lj4g3v3113650 Lj0g3v0159449 Lj5g3v1015820 Lj1g3v3631760 Lj0g3v0078359 Lj1g3v3330330 Lj0g3v0247349 Lj2g3v1468000 Lj5g3v2110830 Lj0g3v0282369 Lj6g3v0523970 Lj6g3v0338480 Lj1g3v1222340 Lj0g3v0102239 Lj0g3v0276209 Lj3g3v0040840 Lj0g3v0244489 Lj1g3v3767160 Lj1g3v0593120 Lj0g3v0105389 Lj0g3v0186919 Lj5g3v1015810 Lj3g3v1855790
Lj1g3v4528390 Lj3g3v0966300 Lj5g3v1866750 Lj0g3v0046959 Lj6g3v1900250 Lj4g3v3099500 Lj0g3v0194189 Lj2g3v1034450 Lj0g3v0130499 Lj0g3v0209869 Lj1g3v1820960 Lj0g3v0016499 Lj5g3v2013430 Lj0g3v0022989 Lj4g3v2121690 Lj1g3v0828070 Lj0g3v0149959 Lj5g3v2258320 Lj5g3v0627070 Lj4g3v0484380 Lj0g3v0189569 Lj1g3v4998400 Lj3g3v0000030 Lj1g3v4047370 Lj0g3v0111069
Lj0g3v0135109 Lj4g3v0793280 Lj0g3v0101039 Lj0g3v0079129 Lj0g3v0174829 Lj0g3v0189039 Lj1g3v3556870 Lj0g3v0089519 Lj0g3v0003429 Lj4g3v2046170 Lj0g3v0112899 Lj0g3v0079999 Lj1g3v4139590 Lj1g3v4434220 Lj5g3v0659610 Lj4g3v1089400 Lj0g3v0174549 Lj5g3v1453360 Lj0g3v0277389 Lj3g3v3557050 Lj3g3v3313900 Lj3g3v1297290 Lj3g3v1541190 Lj0g3v0139279 Lj1g3v0116480
Lj6g3v1116220 Lj0g3v0127889 Lj1g3v1183560 Lj1g3v4289010 Lj1g3v4694430 Lj1g3v2809410 Lj2g3v1984560 Lj0g3v0242769 Lj1g3v3580420 Lj0g3v0045699 Lj3g3v2737480 Lj1g3v3329210 Lj1g3v2534920 Lj0g3v0006369 Lj3g3v0001060 Lj1g3v2656170 Lj3g3v3336160 Lj3g3v2661230 Lj1g3v1931350 Lj3g3v1631920 Lj0g3v0206599 Lj0g3v0039769 Lj1g3v3441310 Lj1g3v0672150 Lj5g3v2183810
Lj0g3v0060919 Lj5g3v1314560 Lj6g3v1038790 Lj4g3v2846380 Lj1g3v3892370 Lj0g3v0114579 Lj1g3v0027690 Lj0g3v0208099 Lj0g3v0173649 Lj1g3v2471290 Lj0g3v0137309 Lj1g3v2822820 Lj4g3v0732800 Lj0g3v0042239 Lj0g3v0181729 Lj0g3v0099579 Lj1g3v4554690 Lj2g3v1647930 Lj2g3v0571670 Lj2g3v2807710 Lj0g3v0036519 Lj2g3v1014220 Lj0g3v0179469 Lj1g3v3268860 Lj0g3v0177189
Lj4g3v2605840 Lj0g3v0060989 Lj2g3v2001410 Lj1g3v1525860 Lj0g3v0119389 Lj4g3v2826850 Lj4g3v2268720 Lj0g3v0126899 Lj0g3v0101979 Lj1g3v1300570 Lj0g3v0006009 Lj0g3v0109599 Lj4g3v1635540 Lj2g3v0632660 Lj0g3v0083789 Lj0g3v0216909 Lj4g3v0120030 Lj0g3v0014739 Lj0g3v0220179 Lj5g3v0175600 Lj6g3v2006240 Lj5g3v1914100 Lj0g3v0265019 Lj2g3v1024240 Lj3g3v2923160
Lj0g3v0039779 Lj0g3v0266139 Lj3g3v2315390 Lj0g3v0272549 Lj5g3v0920970 Lj5g3v2302870 Lj1g3v1648820 Lj0g3v0078879 Lj4g3v0485600 Lj0g3v0164209 Lj3g3v3376230 Lj0g3v0077759 Lj0g3v0131649 Lj4g3v0816830 Lj0g3v0139269 Lj2g3v3373140 Lj1g3v4093310 Lj6g3v0857780 Lj4g3v2581420 Lj1g3v4578520 Lj0g3v0134629 Lj0g3v0139569 Lj0g3v0087379 Lj0g3v0268079 Lj0g3v0184799
Lj1g3v2536130 Lj2g3v1013060 Lj5g3v1597270 Lj4g3v0998900 Lj5g3v0255640 Lj6g3v1093600 Lj2g3v3163980 Lj5g3v1414140 Lj3g3v1393790 Lj6g3v1088790 Lj3g3v1393800 Lj0g3v0170499 Lj0g3v0007679 Lj4g3v1748300.5 Lj6g3v1392580 Lj1g3v4515900 Lj2g3v0798840 Lj4g3v1771580 Lj0g3v0136949 Lj2g3v1985200 Lj3g3v1297300 Lj3g3v3752330 Lj0g3v0151749 Lj0g3v0231449 Lj0g3v0269679
Lj4g3v1259150 Lj0g3v0072559 Lj3g3v1343690 Lj1g3v2372450 Lj0g3v0211569 Lj5g3v0586570 Lj0g3v0060299 Lj6g3v1786780 Lj0g3v0244519 Lj2g3v2029950 Lj2g3v2002180 Lj5g3v1117200 Lj0g3v0261649 Lj1g3v0705420 Lj5g3v0614750 Lj0g3v0189529 Lj2g3v2147480 Lj6g3v2056800 Lj2g3v3109550 Lj3g3v0462010 Lj3g3v2693410 Lj0g3v0090149 Lj0g3v0027019 Lj4g3v0654470 Lj1g3v4515660
Lj0g3v0043039 Lj0g3v0019679 Lj3g3v0966720 Lj4g3v0409480 Lj0g3v0119059 Lj4g3v2717150 Lj0g3v0198439 Lj1g3v0411480 Lj0g3v0124849 Lj6g3v1900230 Lj0g3v0175179 Lj3g3v1953550 Lj0g3v0265649 Lj1g3v1147250 Lj5g3v1955840 Lj2g3v2001420 Lj0g3v0180979 Lj0g3v0248609 Lj2g3v0146670 Lj3g3v1011070 Lj5g3v1575180 Lj0g3v0011269 Lj0g3v0039819 Lj3g3v0461010 Lj3g3v3541720
Lj0g3v0072529 Lj0g3v0229289 Lj0g3v0096049 Lj2g3v2937480 Lj0g3v0164779 Lj1g3v2535010 Lj4g3v0288340 Lj2g3v0534710 Lj0g3v0194639 Lj4g3v0450600 Lj1g3v1596880 Lj2g3v3318770 Lj2g3v2001710 Lj3g3v0662800 Lj2g3v1757220 Lj4g3v2400680 Lj1g3v4012800 Lj3g3v3430220 Lj0g3v0259379 Lj0g3v0277139 Lj2g3v2586670 Lj1g3v3608400 Lj4g3v0280920 Lj4g3v0385880 Lj3g3v2286550
Lj0g3v0266719 Lj6g3v1915750 Lj0g3v0096549 Lj1g3v0786130 Lj5g3v1014570 Lj1g3v3690350 Lj6g3v1676430 Lj0g3v0071519 Lj3g3v1048950 Lj6g3v0521560 Lj3g3v0478160 Lj2g3v0237250 Lj6g3v0635240 Lj5g3v0310150 Lj0g3v0272039 Lj5g3v2060790 Lj1g3v2584520 Lj0g3v0135219 Lj1g3v3171150.2 Lj2g3v0301190 Lj0g3v0275079 Lj1g3v2626250 Lj2g3v1024220 Lj1g3v4931270 Lj1g3v4404370
Lj0g3v0059759 Lj2g3v1014240 Lj4g3v2378360 Lj2g3v0146550 Lj5g3v0875780 Lj1g3v0269110 Lj0g3v0275709 Lj0g3v0072649 Lj2g3v0286960 Lj0g3v0219489 Lj3g3v3678750 Lj1g3v1501540 Lj3g3v0463510 Lj5g3v0659900 Lj2g3v1731300 Lj1g3v2839200 Lj4g3v0867470 Lj0g3v0209259 Lj0g3v0243329 Lj1g3v4058510 Lj0g3v0086019 Lj0g3v0120369 Lj3g3v3511390 Lj2g3v2645150 Lj0g3v0139179
Lj3g3v2515290 Lj0g3v0055149 Lj3g3v2809730 Lj4g3v2017250 Lj0g3v0263589 Lj3g3v2484070 Lj1g3v4093500 Lj0g3v0196469 Lj5g3v2013640 Lj3g3v0797490 Lj2g3v0484930 Lj0g3v0186869 Lj0g3v0276349 Lj0g3v0189369 Lj0g3v0050019 Lj2g3v1984630 Lj0g3v0110289 Lj6g3v1382430 Lj5g3v1602320 Lj0g3v0186909 Lj1g3v0270400 Lj0g3v0171759 Lj3g3v0787270 Lj1g3v1526320 Lj2g3v0621620
Lj5g3v0196850 Lj0g3v0046339 Lj6g3v0523920 Lj2g3v0088970 Lj2g3v0694710 Lj1g3v2125940 Lj0g3v0223199.3 Lj1g3v3438850 Lj1g3v2254730 Lj2g3v3108450 Lj1g3v3593830 Lj2g3v2414990 Lj4g3v1345700 Lj0g3v0034919 Lj2g3v0533640 Lj0g3v0140019 Lj5g3v1208030 Lj0g3v0265229 Lj0g3v0194809 Lj5g3v2027130 Lj2g3v1903300 Lj4g3v2604500 Lj0g3v0284079 Lj1g3v4528460 Lj0g3v0144069
Lj2g3v0981460 Lj0g3v0150299 Lj3g3v3213230 Lj0g3v0088489 Lj4g3v0119990 Lj0g3v0026939 Lj0g3v0269399 Lj1g3v1207870 Lj2g3v1693150 Lj4g3v0299440 Lj0g3v0218519 Lj6g3v1126400 Lj1g3v4202330 Lj2g3v0914630 Lj0g3v0055499 Lj1g3v2682510 Lj2g3v0914760 Lj4g3v0137760 Lj2g3v1647670 Lj3g3v2388660 Lj3g3v1011080 Lj1g3v1276990 Lj0g3v0024009 Lj0g3v0108489 Lj4g3v0962200
Lj0g3v0081009 Lj2g3v1890940 Lj1g3v2110600 Lj2g3v1968240 Lj2g3v2878330 Lj1g3v0415770 Lj5g3v1003400 Lj0g3v0152209 Lj1g3v2095460 Lj4g3v0768390 Lj0g3v0102689 Lj3g3v2661220 Lj2g3v1013070 Lj5g3v0670420 Lj5g3v0612050 Lj1g3v2068720 Lj3g3v1112950 Lj4g3v0755920 Lj1g3v1638690 Lj4g3v1286130 Lj6g3v1692550 Lj1g3v2023020 Lj0g3v0007239 Lj5g3v0657190 Lj3g3v0381750
Lj0g3v0121879 Lj4g3v2860610 Lj0g3v0199839 Lj0g3v0226349 Lj5g3v0405030 Lj0g3v0281589 Lj3g3v1128980 Lj2g3v1691060 Lj3g3v2850100 Lj5g3v1955080 Lj5g3v1605540 Lj0g3v0152279 Lj1g3v2776590 Lj3g3v2316670 Lj0g3v0245329 Lj5g3v2179890 Lj3g3v0392830 Lj6g3v0869180 Lj2g3v0634980 Lj4g3v2579320 Lj6g3v0683420 Lj0g3v0179019 Lj0g3v0061399 Lj0g3v0242059 Lj0g3v0067129
Lj4g3v0147770 Lj3g3v0371550 Lj4g3v2172780 Lj6g3v1491480 Lj1g3v1385220 Lj2g3v0205840 Lj1g3v0593470 Lj0g3v0016339 Lj5g3v0878250 Lj0g3v0070309 Lj1g3v0841430 Lj0g3v0024789 Lj3g3v0755430 Lj4g3v2215150 Lj2g3v1647940 Lj1g3v3063940 Lj1g3v1077850 Lj5g3v2244590 Lj3g3v2908380 Lj4g3v1218320 Lj2g3v1984650 Lj6g3v0898660 Lj3g3v2040170 Lj3g3v1422950 Lj1g3v3904370
Lj0g3v0134539 Lj3g3v1981230 Lj4g3v2265110 Lj1g3v2326680 Lj0g3v0283689 Lj1g3v2446030 Lj6g3v0896560 Lj5g3v1913730 Lj0g3v0119949 Lj3g3v3376350 Lj0g3v0036089 Lj3g3v3016620 Lj1g3v2534930 Lj1g3v2994520 Lj1g3v1720120 Lj0g3v0113689 Lj3g3v0014450 Lj0g3v0081959 Lj1g3v4192290 Lj5g3v0900880 Lj3g3v0397190 Lj2g3v2161690 Lj5g3v2013890 Lj3g3v2388750 Lj0g3v0049999
Lj4g3v2641060 Lj1g3v0362060 Lj0g3v0166159 Lj3g3v2849000 Lj6g3v1018320 Lj5g3v0962730 Lj6g3v0673180 Lj0g3v0082199 Lj0g3v0189779 Lj0g3v0082929 Lj1g3v4288760 Lj2g3v0392960 Lj0g3v0182019 Lj2g3v3337190 Lj2g3v0783700 Lj2g3v1613160 Lj0g3v0240509 Lj2g3v3058570 Lj1g3v0244580 Lj0g3v0118019 Lj0g3v0057599 Lj0g3v0214459 Lj0g3v0024019 Lj5g3v1341890 Lj0g3v0284619
Lj2g3v2414980 Lj3g3v0042060 Lj5g3v0805190 Lj3g3v0462090 Lj5g3v2241200 Lj0g3v0035309 Lj0g3v0188459 Lj0g3v0168349 Lj5g3v1131800 Lj6g3v2006990 Lj1g3v3316260 Lj4g3v0654310 Lj2g3v0766500 Lj0g3v0153669 Lj1g3v1376650 Lj4g3v2604370 Lj3g3v0461080 Lj0g3v0180309 Lj6g3v0727900 Lj1g3v1148650 Lj3g3v0824650 Lj3g3v0428720 Lj0g3v0139079 Lj2g3v3109770 Lj0g3v0026869
Lj4g3v2214880 Lj2g3v2103070 Lj0g3v0112859 Lj5g3v0510970 Lj0g3v0009179 Lj0g3v0068459 Lj3g3v0966320 Lj1g3v2297560 Lj0g3v0192589 Lj1g3v5061020 Lj3g3v0382760 Lj6g3v1392450 Lj1g3v3847390 Lj4g3v1630990 Lj0g3v0023709 Lj0g3v0199479 Lj0g3v0236499 Lj2g3v2659320 Lj1g3v1788180 Lj0g3v0288399 Lj4g3v2754430 Lj0g3v0073199 Lj0g3v0216739 Lj3g3v3033180 Lj5g3v1681450
Lj1g3v4226730 Lj6g3v1038820 Lj0g3v0223739 Lj0g3v0160199 Lj6g3v1984560 Lj4g3v1073620 Lj0g3v0123259 Lj4g3v2528110 Lj0g3v0242779 Lj2g3v2083370 Lj0g3v0079559 Lj2g3v2221850 Lj1g3v2994510 Lj1g3v0244710 Lj4g3v1881390 Lj1g3v4692910 Lj4g3v1881000 Lj1g3v2611390 Lj1g3v0786100 Lj4g3v1586950 Lj5g3v2045530 Lj0g3v0049389 Lj0g3v0081159 Lj0g3v0174889 Lj4g3v1635460
Lj0g3v0198059 Lj0g3v0208649 Lj3g3v1876060 Lj0g3v0017299 Lj4g3v1720860 Lj0g3v0281289 Lj6g3v1513570 Lj0g3v0275019 Lj0g3v0010839 Lj5g3v1003580 Lj3g3v1953560 Lj5g3v0988460 Lj0g3v0125009 Lj0g3v0196069 Lj3g3v1664630 Lj6g3v1239520 Lj5g3v0868260 Lj0g3v0196689 Lj0g3v0117799 Lj3g3v3363340 Lj1g3v0841600 Lj1g3v0579490 Lj0g3v0061489 Lj0g3v0077309 Lj2g3v1034470
Lj0g3v0091839 Lj6g3v0156050 Lj0g3v0034109 Lj0g3v0167409 Lj1g3v4289000 Lj5g3v1131830 Lj4g3v1303730 Lj0g3v0159129 Lj6g3v0896440 Lj0g3v0106339 Lj0g3v0165909 Lj4g3v0756970 Lj6g3v0484030 Lj0g3v0218229 Lj0g3v0249349 Lj3g3v1049010 Lj0g3v0228319 Lj1g3v2254720 Lj2g3v0933930 Lj0g3v0257759 Lj0g3v0179079 Lj0g3v0218249 Lj0g3v0048389 Lj2g3v3090620 Lj2g3v1985260
Lj4g3v0341200
